# External stimuli response > temperature > cold response > cold sensor (COLD1)

Organism: Davidia involucrata
Source: MapMan bin assignment (PLAZA 5.0)

Genes assigned to this bin (1):
- Dinv29126

Identifier: 26.4.3.1
Parent bin: External stimuli response > temperature > cold response
